Csa16g055030 targets
Camelina sativa, PlantRegMap

Method: promoter motif matches that lie in conserved elements or pass the FunTFBS conservation filter

Targets with a functional binding site (FunTFBS) (216):
ATIPCS2 Csa01g002660 Csa01g005930 Csa01g007900 Csa01g007910 Csa01g012050 Csa01g013360 Csa01g015980 Csa01g020090 Csa01g031090 Csa01g041480 Csa02g007430 Csa02g037650 Csa02g043180 Csa02g059820 Csa02g065400 Csa02g075710 Csa03g007120 Csa03g012920 Csa03g017960 Csa03g023180 Csa03g029490 Csa03g031720 Csa03g031790 Csa03g058790
Csa03g059220 Csa04g009180 Csa04g044180 Csa04g049350 Csa04g051420 Csa04g051560 Csa04g065930 Csa04g066410 Csa05g018180 Csa05g020240 Csa05g033860 Csa05g035270 Csa05g044480 Csa05g052050 Csa05g060670 Csa05g062110 Csa05g068780 Csa06g004520 Csa06g015480 Csa06g023370 Csa06g023380 Csa06g029470 Csa06g033480 Csa06g036910 Csa06g037440
Csa06g038530 Csa06g039870 Csa06g039880 Csa06g040530 Csa06g040800 Csa06g041320 Csa06g045030 Csa06g051900 Csa06g053310 Csa06g053520 Csa06g053800 Csa07g002200 Csa07g003560 Csa07g010600 Csa07g013200 Csa07g013320 Csa07g013330 Csa07g015660 Csa07g017530 Csa07g026190 Csa07g034130 Csa07g036130 Csa07g037390 Csa07g040440 Csa07g050100
Csa07g051420 Csa07g060280 Csa08g003190 Csa08g004370 Csa08g004380 Csa08g011220 Csa08g023720 Csa08g043780 Csa08g049200 Csa08g049310 Csa08g050240 Csa08g056060 Csa08g059270 Csa08g060990 Csa08g063600 Csa09g034420 Csa09g034530 Csa09g062080 Csa09g064790 Csa09g069960 Csa09g072900 Csa09g077800 Csa09g078570 Csa09g084210 Csa09g087940
Csa09g094560 Csa10g001500 Csa10g001510 Csa10g022570 Csa11g001690 Csa11g001700 Csa11g003940 Csa11g019250 Csa11g022470 Csa11g026230 Csa11g033430 Csa11g037080 Csa11g045100 Csa11g051480 Csa11g063950 Csa11g071860 Csa11g073640 Csa11g087630 Csa11g089970 Csa12g001580 Csa12g001590 Csa12g004800 Csa12g025670 Csa12g033810 Csa12g037270
Csa12g038610 Csa12g039380 Csa12g056880 Csa12g069870 Csa12g081260 Csa13g003530 Csa13g039220 Csa13g052970 Csa13g053800 Csa13g054200 Csa13g055600 Csa14g010270 Csa14g010960 Csa14g016140 Csa14g017210 Csa14g026680 Csa14g030970 Csa14g032780 Csa14g048470 Csa14g049580 Csa14g060130 Csa15g006360 Csa15g011440 Csa15g014710 Csa15g016130
Csa15g017770 Csa15g021620 Csa15g024640 Csa15g046970 Csa15g052790 Csa15g077880 Csa16g001470 Csa16g002220 Csa16g003270 Csa16g003280 Csa16g009320 Csa16g017880 Csa16g034240 Csa16g036000 Csa16g037920 Csa16g040470 Csa16g041080 Csa16g041470 Csa16g049990 Csa16g055540 Csa17g002510 Csa17g005470 Csa17g005480 Csa17g013030 Csa17g019640
Csa17g027360 Csa17g029640 Csa17g034530 Csa17g034890 Csa17g039340 Csa17g062190 Csa17g071220 Csa17g072810 Csa17g079050 Csa17g092170 Csa18g002070 Csa18g010780 Csa18g014440 Csa18g014480 Csa18g020790 Csa18g023470 Csa18g029450 Csa18g032760 Csa18g032770 Csa18g034150 Csa18g040040 Csa19g001090 Csa19g005140 Csa19g015080 Csa19g023600
Csa19g024560 Csa19g026760 Csa19g031640 Csa19g032130 Csa19g037940 Csa19g057940 Csa19g058300 Csa20g001610 Csa20g003620 Csa20g017840 Csa20g017850 Csa20g024760 Csa20g024770 Csa20g063190 Csa20g066950 Csa20g082230
